# RNA biosynthesis > RNA polymerase II-dependent transcription > transcription elongation > ELONGATOR transcription elongation complex > component ELP2

Organism: Spirodela polyrhiza
Source: MapMan bin assignment (MapMan store resource 545)

Genes assigned to this bin (1):
- spipo0g0054900

Identifier: 15.3.5.2.2
Parent bin: RNA biosynthesis > RNA polymerase II-dependent transcription > transcription elongation > ELONGATOR transcription elongation complex
